FMN biosynthesis in Paenibacillus yonginensis

Class: Cofactor biosynthesis. Proteins placed by automatic annotation (unreviewed entries).

Sub-pathway: FMN from riboflavin (ATP route)
Step 1 of 1: riboflavin kinase (EC 2.7.1.26); FAD synthase (EC 2.7.7.2). Genes: AWM70_05205 (A0A1B1MXY5)
  riboflavin + ATP = FMN + ADP + H(+) [RHEA:14357]
  FMN + ATP + H(+) = FAD + diphosphate [RHEA:17237]
